Organism: Oryza brachyantha
Source: MapMan bin assignment (PLAZA 5.0)

Genes assigned to this bin (1):
- OB07G21310

MapMan bin: Protein homeostasis > ubiquitin-proteasome system > ubiquitin-fold protein conjugation > ubiquitin conjugation (ubiquitylation) > ubiquitin-ligase E3 activities > RING-domain E3 ligase activities > E3 ubiquitin ligase (FLY)
Identifier: 19.2.2.1.4.3.8
Parent bin: Protein homeostasis > ubiquitin-proteasome system > ubiquitin-fold protein conjugation > ubiquitin conjugation (ubiquitylation) > ubiquitin-ligase E3 activities > RING-domain E3 ligase activities
